# Benzoate degradation - Actinoalloteichus caeruleus
KEGG pathway acau00362
Organism: Actinoalloteichus caeruleus (Prokaryotes > Bacteria > Actinomycetota > Actinoalloteichus)
Genes are placed on KEGG's reference pathway by orthology. The organism may not use every step.
Only part of this genome's gene assignments is listed here.
Class: Metabolism > Xenobiotics biodegradation and metabolism

[Reactions]
  Crotonoyl-CoA => (S)-3-Hydroxybutanoyl-CoA. (S)-3-Hydroxybutanoyl-CoA <=> Crotonoyl-CoA + H2O (R03026, EC 4.2.1.17). Catalysed by enoyl-CoA hydratase: ACOJVX_10970.
  Acetoacetyl-CoA => Acetyl-CoA. 2 Acetyl-CoA <=> CoA + Acetoacetyl-CoA (R00238, EC 2.3.1.9). Catalysed by acetyl-CoA C-acetyltransferase: ACOJVX_21570.
  Benzoate => Benzoyl-CoA. ATP + Benzoate + CoA <=> AMP + Diphosphate + Benzoyl-CoA (R01422, EC 6.2.1.25). Catalysed by benzoate-CoA ligase: ACOJVX_18335.
